Organism: Salegentibacter salegens. Proteins placed by automatic annotation (unreviewed entries).

Member: alpha,alpha-trehalose-phosphate synthase (UDP-forming) (EC 2.4.1.15). Genes: SAMN05878281_1101 (A0A1M7JSR8)
  D-glucose 6-phosphate + UDP-alpha-D-glucose = alpha,alpha-trehalose 6-phosphate + UDP + H(+) [RHEA:18889]

Pathway: trehalose biosynthesis (glycan biosynthesis) in Salegentibacter salegens.
